Coenzyme F0 biosynthesis in Rhodococcus maanshanensis

Class: Cofactor biosynthesis. Proteins placed by automatic annotation (unreviewed entries).

Member: 5-amino-6-(D-ribitylamino)uracil--L-tyrosine 4-hydroxyphenyl transferase (EC 2.5.1.147); 7,8-didemethyl-8-hydroxy-5-deazariboflavin synthase (EC 4.3.1.32). Genes: SAMN05444583_106237 (A0A1H7N3T2)
  5-amino-6-(D-ribitylamino)uracil + L-tyrosine + S-adenosyl-L-methionine = 5-amino-5-(4-hydroxybenzyl)-6-(D-ribitylimino)-5,6-dihydrouracil + 2-iminoacetate + 5'-deoxyadenosine + L-methionine + H(+) [RHEA:55200]
  5-amino-5-(4-hydroxybenzyl)-6-(D-ribitylimino)-5,6-dihydrouracil + S-adenosyl-L-methionine = 7,8-didemethyl-8-hydroxy-5-deazariboflavin + 5'-deoxyadenosine + L-methionine + NH4(+) + H(+) [RHEA:55204]
